Integrated stress response (ISR) signaling pathway - Asterias amurensis (Northern Pacific seastar)
KEGG pathway aamu04156
Organism: Asterias amurensis (Northern Pacific seastar) (Eukaryotes > Animals > other Deuterostomes > Echinoderms)
The steps and any description are KEGG's general ones. This genome's genes are matched to them by orthology.
Only part of this genome's gene assignments is listed here.
Class: Cellular Processes > Cell growth and death

Genes
* 139952600: translation initiation factor 2 subunit 1 [K03237]
* 139935210: translation initiation factor 2 subunit 2 [K03238]
* 139938387: translation initiation factor eIF-2B subunit alpha [K03239]
* 139941365: translation initiation factor eIF-2B subunit epsilon [K03240]
* 139945732: translation initiation factor eIF-2B subunit gamma [K03241]
* 139946841: translation initiation factor 2 subunit 3 [K03242]
* 139949953: translation initiation factor eIF-2B subunit delta [K03680]
* 139945752: translation initiation factor eIF-2B subunit beta [K03754]
* 139940824: molecular chaperone DnaK [K04043]
* 139948843: chaperonin GroEL [K04077; EC 5.6.1.7]
* 139945476: molecular chaperone HtpG [K04079]
* 139944059: cyclic AMP-dependent transcription factor ATF-4 [K04374]
* 139934223: serine/threonine-protein phosphatase PP1-beta catalytic subunit [K06269; EC 3.1.3.16]
* 139950614: serine/threonine-protein kinase mTOR [K07203; EC 2.7.11.1]
* 139943736: regulatory associated protein of mTOR [K07204]
* 139945839: putative glutathione-specific gamma-glutamylcyclotransferase 2 [K07232; EC 4.3.2.7]
* 139943878: target of rapamycin complex subunit LST8 [K08266]
* 139941640: ATP-dependent Lon protease [K08675; EC 3.4.21.53]
* 139940528: eukaryotic translation initiation factor 2-alpha kinase 3 [K08860; EC 2.7.11.1]
* 139948227: endoplasmic reticulum chaperone BiP [K09490; EC 5.6.1.10]
* 139943694: telomere length regulation protein [K11137]
* 139942088: eukaryotic translation initiation factor 2-alpha kinase 4 [K16196; EC 2.7.11.1]
* 139948654: growth factor receptor-bound protein 10 [K20064]
* 139952402: DEP domain-containing mTOR-interacting protein [K20402]
* 139950508: TELO2-interacting protein 1 [K20403]
* 139938402: coiled-coil-helix-coiled-coil-helix domain-containing protein 2 [K22758]
* 139946077: metalloendopeptidase OMA1, mitochondrial [K23010; EC 3.4.24.-]
